# Amino acid metabolism > degradation > arginine > urease accessory protein activities

Organism: Trochodendron aralioides
Source: MapMan bin assignment (PLAZA 5.0)

Amino acid metabolism > degradation > arginine > urease accessory protein activities > urease accessory protein (ureD) (1):
- TAR624G0344

Amino acid metabolism > degradation > arginine > urease accessory protein activities > urease accessory protein (ureG) (1):
TAR627G0480

Identifier: 4.2.1.3
Parent bin: Amino acid metabolism > degradation > arginine
Child terms with annotated genes: Amino acid metabolism > degradation > arginine > urease accessory protein activities > urease accessory protein (ureD) (1); Amino acid metabolism > degradation > arginine > urease accessory protein activities > urease accessory protein (ureG) (1)
